A KEGG organism pathway
Organism: Glacieibacterium megasporae (Prokaryotes > Bacteria > Alphaproteobacteria > Glacieibacterium)
Derived from the reference map by orthology, which does not show that the pathway is active here.

[Reaction sequence 1]
1) Pantothenate => D-4'-Phosphopantothenate. ATP + Pantothenate <=> ADP + D-4'-Phosphopantothenate (R03018, EC 2.7.1.33). Catalysed by type III pantothenate kinase: KTC28_12705.
2) D-4'-Phosphopantothenate => (R)-4'-Phosphopantothenoyl-L-cysteine. CTP + D-4'-Phosphopantothenate + L-Cysteine <=> CMP + Diphosphate + (R)-4'-Phosphopantothenoyl-L-cysteine (R04231, EC 6.3.2.5). Catalysed by phosphopantothenoylcysteine decarboxylase / phosphopantothenate---cysteine ligase: coaBC (KTC28_07920).
3) (R)-4'-Phosphopantothenoyl-L-cysteine => Pantetheine 4'-phosphate. (R)-4'-Phosphopantothenoyl-L-cysteine <=> Pantetheine 4'-phosphate + CO2 (R03269, EC 4.1.1.36). Catalysed by phosphopantothenoylcysteine decarboxylase / phosphopantothenate---cysteine ligase: coaBC.
4) Pantetheine 4'-phosphate <=> Dephospho-CoA. ATP + Pantetheine 4'-phosphate <=> Diphosphate + Dephospho-CoA (R03035, EC 2.7.7.3). Catalysed by pantetheine-phosphate adenylyltransferase: coaD (KTC28_15580).
5) Dephospho-CoA => CoA. ATP + Dephospho-CoA <=> ADP + CoA (R00130, EC 2.7.1.24). Catalysed by dephospho-CoA kinase: coaE (KTC28_04100).

[Reaction sequence 2 (genes listed for only part of it)]
1) L-Valine <=> 3-Methyl-2-oxobutanoic acid. L-Valine + 2-Oxoglutarate <=> 3-Methyl-2-oxobutanoic acid + L-Glutamate (R01214, EC 2.6.1.42). Catalysed by branched-chain amino acid aminotransferase: KTC28_17355, KTC28_13725.
2) 3-Methyl-2-oxobutanoic acid => 2-Dehydropantoate. 5,10-Methylenetetrahydrofolate + 3-Methyl-2-oxobutanoic acid + H2O <=> Tetrahydrofolate + 2-Dehydropantoate (R01226, EC 2.1.2.11). Catalysed by 3-methyl-2-oxobutanoate hydroxymethyltransferase: panB (KTC28_08930).
3) 2-Dehydropantoate <=> (R)-Pantoate. (R)-Pantoate + NADP+ <=> 2-Dehydropantoate + NADPH + H+ (R02472, EC 1.1.1.169). Catalysed by 2-dehydropantoate 2-reductase: KTC28_13650.
4) New starting compound: L-Aspartate => beta-Alanine. Reaction R00489. No gene is listed for this step.
5) (R)-Pantoate + beta-Alanine => Pantothenate. ATP + (R)-Pantoate + beta-Alanine <=> AMP + Diphosphate + Pantothenate (R02473, EC 6.3.2.1). Catalysed by pantoate--beta-alanine ligase: panC (KTC28_16485).

[Further reactions]
- 3-Aminopropanal => beta-Alanine. 3-Aminopropanal + NAD+ + H2O <=> beta-Alanine + NADH + H+ (R00904, EC 1.2.1.3). Catalysed by aldehyde dehydrogenase (NAD+): KTC28_09220.
- Pantetheine 4'-phosphate <=> Dephospho-CoA. Dephospho-CoA + H2O <=> Pantetheine 4'-phosphate + AMP (R03036, EC 3.6.1.9). Catalysed by nucleoside triphosphate diphosphatase: mazG (KTC28_13880).
- CoA + Apo-[acyl-carrier protein] => Acyl-carrier protein + Adenosine 3',5'-bisphosphate. CoA + Apo-[acyl-carrier protein] <=> Adenosine 3',5'-bisphosphate + Acyl-carrier protein (R01625, EC 2.7.8.7). Catalysed by holo-[acyl-carrier protein] synthase: acpS (KTC28_00245).
- Pyruvate => (S)-2-Acetolactate. (S)-2-Acetolactate + CO2 <=> 2 Pyruvate (R00226, EC 2.2.1.6). Catalysed by acetolactate synthase I/II/III large subunit: KTC28_12365; acetolactate synthase I/III small subunit: ilvN (KTC28_12355).
- (S)-2-Acetolactate => (R)-2,3-Dihydroxy-3-methylbutanoate. (R)-2,3-Dihydroxy-3-methylbutanoate + NADP+ <=> (S)-2-Acetolactate + NADPH + H+ (R04439, EC 1.1.1.86). Catalysed by ketol-acid reductoisomerase: ilvC (KTC28_12345).
- (R)-2,3-Dihydroxy-3-methylbutanoate => 3-Methyl-2-oxobutanoic acid. (R)-2,3-Dihydroxy-3-methylbutanoate <=> 3-Methyl-2-oxobutanoic acid + H2O (R04441, EC 4.2.1.9). Catalysed by dihydroxy-acid dehydratase: ilvD (KTC28_14170).
- Pantetheine => Pantetheine 4'-phosphate. ATP + Pantetheine <=> ADP + Pantetheine 4'-phosphate (R02971, EC 2.7.1.33). Catalysed by type III pantothenate kinase: KTC28_12705.
- N-((R)-Pantothenoyl)-L-cysteine => (R)-4'-Phosphopantothenoyl-L-cysteine. ATP + N-((R)-Pantothenoyl)-L-cysteine <=> ADP + (R)-4'-Phosphopantothenoyl-L-cysteine (R04391, EC 2.7.1.33). Catalysed by type III pantothenate kinase: KTC28_12705.

Name of this pathway: Pantothenate and CoA biosynthesis - Glacieibacterium megasporae
KEGG pathway pmea00770
Class: Metabolism > Metabolism of cofactors and vitamins

[Modules complete in this genome]
- Valine/isoleucine biosynthesis, pyruvate => valine / 2-oxobutanoate => isoleucine (M00019)
- Coenzyme A biosynthesis, pantothenate => CoA (M00120)
